Teichoic acid biosynthesis - Paraglaciecola mesophila
KEGG pathway pmes00552
Organism: Paraglaciecola mesophila (Prokaryotes > Bacteria > other Gammaproteobacteria > Paraglaciecola)
Derived from the reference map by orthology, which does not show that the pathway is active here.
Class: Metabolism > Glycan biosynthesis and metabolism

Teichoic acids (TAs) are a class of cell surface glycopolymers found in the cell wall of Gram-positive bacteria. They are anionic polymers consisting of glycerol phosphate (GroP) or ribitol phosphate (RboP) repeat units linked by phosphodiester bonds. There are two types of teichoic acids: wall teichoic acid (WTA), which is attached to peptidoglycan by a disaccharide linkage unit, and lipoteichoic acid (LTA), which is attached to the plasma membrane by the Glc-DAG anchor. The repat units of both WTA and LTA may further be modified by glycosyl residues and/or D-alanine esters, generating structural variations.

## Reactions
- di-trans,poly-cis-Undecaprenyl diphosphate => di-trans,poly-cis-Undecaprenyl phosphate. di-trans,poly-cis-Undecaprenyl diphosphate + H2O <=> di-trans,poly-cis-Undecaprenyl phosphate + Orthophosphate (R05627, EC 3.6.1.27). Catalysed by undecaprenyl-diphosphatase: FX988_01678; undecaprenyl-diphosphatase: FX988_02404.
- UDP-N-acetyl-D-glucosamine + di-trans,poly-cis-Undecaprenyl phosphate => N-Acetyl-alpha-D-glucosaminyl-diphospho-ditrans,octacis-undecaprenol. UDP-N-acetyl-D-glucosamine + di-trans,poly-cis-Undecaprenyl phosphate <=> N-Acetyl-alpha-D-glucosaminyl-diphospho-ditrans,octacis-undecaprenol + UMP (R12859, EC 2.7.8.33). Catalysed by UDP-GlcNAc:undecaprenyl-phosphate/decaprenyl-phosphate GlcNAc-1-phosphate transferase: FX988_03703.
- UDP-N-acetyl-alpha-D-glucosamine => UDP-2-acetamido-4-dehydro-2,6-dideoxyglucose. UDP-N-acetyl-alpha-D-glucosamine <=> UDP-2-acetamido-4-dehydro-2,6-dideoxyglucose + H2O (R10266, EC 4.2.1.135). Catalysed by UDP-N-acetylglucosamine 4,6-dehydratase: FX988_02309.
